pyrimidine deoxyribonucleotides de novo biosynthesis I

Organism: Zea mays Il14H
Source: MaizeGDB_E2P2_Il14H E2P2 pathway table (computationally predicted pathway/genome database)

Identifier: PWY-7184
Pathway class: Metabolic Clusters; Pyrimidine Deoxyribonucleotide De Novo Biosynthesis
Part of: superpathway of pyrimidine deoxyribonucleotides de novo biosynthesis (E. coli)
Evidence in the reference record: experimental

Summary (from the reference record of this pathway):
General Background Pyrimidine and purine nucleoside triphosphates are the activated precursors of DNA and RNA. The pyrimidine deoxyribonucleoside triphosphates dCTP and dTTP are incorporated into DNA while the ribonucleoside triphosphates CTP and UTP are incorporated into RNA. In addition, their diphosphates form activated derivatives of other molecules, such as UDP-α-D-glucose, CMP-3-deoxy-β-D-manno-octulosonate and dTDP-α-D-fucopyranose, for use in biosynthesis of polysaccharides, glycoproteins and phospholipids [PMID 9576794, 12369616, 16024685, 16669783]. In addition to de novo biosynthesis, salvage pathways reutilize exogenous free bases and nucleosides and some of the resulting pyrimidine nucleotides can enter the de novo biosynthesis pathways (see pyrimidine ribonucleosides salvage I, pyrimidine nucleobases salvage I and pyrimidine deoxyribonucleosides salvage). The de novo biosynthetic pathways consume relatively large amounts of high energy phosphate and reducing power, and thus organisms prefer to use salvage pathways when possible. However, the de novo biosynthetic pathways are necessary when exogenous precursors are limiting. In order to conserve resources, the de novo pathways are regulated both by allosteric enzymes and at the gene expression level. These essential, evolutionarily conserved biosynthetic and salvage pathways are found in both prokaryotes and eukaryotes. About This Pathway The pathway shown here illustrates the most common route in which pyrimidine ribonucleotides (CDP and UDP) are converted to their corresponding deoxyribonucleotides, and the DNA-specific thymine deoxyribonucleoside triphosphate dTTP is formed. It is found in archaea, bacteria, fungi, plants and animals. Deoxyribonucleotides are synthesized by reduction of ribonucleotides at the C2' position, which in this pathway is catalyzed by the rate-limiting enzyme EC 1.17.4.1, ribonucleoside-diphosphate reductase. Since this enzyme, which plays a central role in DNA replication and repair, can only perform the reduction of nucleoside-diphosphates, the conversion of the product of de novo biosynthesis, UMP, to a deoxyuridine form requires phosphorylation to UDP followed by reduction to dUDP. Likewise, reduction of the first cytidine-nucleotide that is formed de novo, CTP, to a deoxycytidine form requires dephosphorylation to CDP followed by reduction to dCDP. Formation of the DNA-specific end product dTTP requires reductive methylation of dUMP to dTMP by 5,10-methylenetetrahydropteroyl mono-L-glutamate catalyzed by thymidylate synthase, EC 2.1.1.45 (some organisms have an alternative enzyme, as described in pyrimidine deoxyribonucleotides de novo biosynthesis III). The enzyme only accepts the mono-phosphorylated form dUMP. Thus, the first deoxyuridine nucleotide that is formed, dUDP, needs to be converted to the monophosphate form before it can be reduced/methylated. This is achieved in two steps - phosphorylation to dUTP, followed by the removal of a diphosphate group, resulting in dUMP. Once dTMP is formed, two phosphorylations follow to form dTTP. The first step is catalyzed by the highly specific thymidylate kinase, while the second step is catalyzed by the broad substrate range enzyme nucleoside diphosphate kinase. In organisms that contain the enzyme dCTP deaminase (EC 3.5.4.13"), a second route forms dUMP from dCDP (see pyrimidine deoxyribonucleotides de novo biosynthesis II).

Reactions in order:
1. UDP + a reduced thioredoxin => dUDP + an oxidized thioredoxin + H2O (EC 1.17.4.1; UDPREDUCT-RXN)
   enzyme: ribonucleoside-diphosphate reductase, encoded by Zm00028ab079730, Zm00028ab278690, Zm00028ab288170, Zm00028ab385540, Zm00028ab389840
2. ATP + dUDP => ADP + dUTP (EC 2.7.4.6; DUDPKIN-RXN)
   no enzyme is linked to this step in the database
3. dUTP + H2O => H+ + dUMP + diphosphate (EC 3.6.1.23, 3.6.1.9; DUTP-PYROP-RXN)
   enzyme: dUTP diphosphatase, encoded by Zm00028ab053050, Zm00028ab243700
4. a 5,10-methylenetetrahydrofolate + dUMP => dTMP + a 7,8-dihydrofolate (EC 2.1.1.45; THYMIDYLATESYN-RXN)
   enzyme: thymidylate synthase, encoded by Zm00028ab027410, Zm00028ab114910, Zm00028ab174710, Zm00028ab185090
5. ATP + dTMP => ADP + dTDP (EC 2.7.4.12, 2.7.4.13, 2.7.4.9; DTMPKI-RXN)
   no enzyme is linked to this step in the database
6. ATP + dTDP => ADP + dTTP (EC 2.7.4.6; DTDPKIN-RXN)
   enzyme: nucleoside-diphosphate kinase, encoded by Zm00028ab023780, Zm00028ab187970, Zm00028ab252900, Zm00028ab305520, Zm00028ab354560, Zm00028ab420900, Zm00028ab421060
7. H2O + CTP => H+ + phosphate + CDP (EC 3.6.1.15; RXN-12195)
   enzyme: nucleoside-triphosphate phosphatase, encoded by Zm00028ab002570, Zm00028ab018610, Zm00028ab042000, Zm00028ab402210
8. CDP + a reduced thioredoxin => dCDP + an oxidized thioredoxin + H2O (EC 1.17.4.1; CDPREDUCT-RXN)
   no enzyme is linked to this step in the database
9. ATP + dCDP => ADP + dCTP (EC 2.7.4.6; DCDPKIN-RXN)
   enzyme: nucleoside-diphosphate kinase, encoded by Zm00028ab023780, Zm00028ab187970, Zm00028ab252900, Zm00028ab305520, Zm00028ab354560, Zm00028ab420900, Zm00028ab421060

Genes (22): Zm00028ab079730, Zm00028ab278690, Zm00028ab288170, Zm00028ab385540, Zm00028ab389840, Zm00028ab053050, Zm00028ab243700, Zm00028ab027410, Zm00028ab114910, Zm00028ab174710, Zm00028ab185090, Zm00028ab023780, Zm00028ab187970, Zm00028ab252900, Zm00028ab305520, Zm00028ab354560, Zm00028ab420900, Zm00028ab421060, Zm00028ab002570, Zm00028ab018610, Zm00028ab042000, Zm00028ab402210
